L-isoleucine biosynthesis in Roseibium hamelinense

Class: Amino-acid biosynthesis. Proteins placed by automatic annotation (unreviewed entries).

Sub-pathway: 2-oxobutanoate from pyruvate
Step 1 of 3: (R)-citramalate synthase (EC 2.3.3.21). Genes: JM93_01884 (A0A562T8Q1)
  pyruvate + acetyl-CoA + H2O = (3R)-citramalate + CoA + H(+) [RHEA:19045]

Sub-pathway: L-isoleucine from 2-oxobutanoate
Step 1 of 4: acetolactate synthase (EC 2.2.1.6). Genes: JM93_01254 (A0A562T9N0), JM93_01253 (A0A562TAQ8)
  2 pyruvate + H(+) = (2S)-2-acetolactate + CO2 [RHEA:25249]
Step 2 of 4: ketol-acid reductoisomerase (NADP(+)) (EC 1.1.1.86); ketol-acid reductoisomerase [NAD(P)(+)] (EC 1.1.1.383). Genes: ilvC (JM93_01240, A0A562T9E7)
  (2R)-2,3-dihydroxy-3-methylbutanoate + NADP(+) = (2S)-2-acetolactate + NADPH + H(+) [RHEA:22068]
  (2R,3R)-2,3-dihydroxy-3-methylpentanoate + NADP(+) = (S)-2-ethyl-2-hydroxy-3-oxobutanoate + NADPH + H(+) [RHEA:13493]
Step 3 of 4: dihydroxy-acid dehydratase (EC 4.2.1.9). Genes: ilvD (JM93_01668, A0A562T7C0)
  (2R)-2,3-dihydroxy-3-methylbutanoate = 3-methyl-2-oxobutanoate + H2O [RHEA:24809]
  (2R,3R)-2,3-dihydroxy-3-methylpentanoate = (S)-3-methyl-2-oxopentanoate + H2O [RHEA:27694]
Step 3 of 4: dihydroxy-acid dehydratase (EC 4.2.1.9). Genes: ilvD (JM93_01413, A0A562TA05)
  (2R,3R)-2,3-dihydroxy-3-methylpentanoate = (S)-3-methyl-2-oxopentanoate + H2O [RHEA:27694]
  (2R)-2,3-dihydroxy-3-methylbutanoate = 3-methyl-2-oxobutanoate + H2O [RHEA:24809]
Step 4 of 4: branched-chain-amino-acid transaminase (EC 2.6.1.42). Genes: ilvE (JM93_02868, A0A562SZJ9)
  L-isoleucine + 2-oxoglutarate = (S)-3-methyl-2-oxopentanoate + L-glutamate [RHEA:24801]
  L-valine + 2-oxoglutarate = 3-methyl-2-oxobutanoate + L-glutamate [RHEA:24813]
  L-leucine + 2-oxoglutarate = 4-methyl-2-oxopentanoate + L-glutamate [RHEA:18321]
